Pathway: Histidine metabolism - Desulfomarina profundi
KEGG pathway dbk00340
Organism: Desulfomarina profundi (Prokaryotes > Bacteria > Thermodesulfobacteriota > Desulfomarina)
The steps and any description are KEGG's general ones. This genome's genes are matched to them by orthology.
Only part of this genome's gene assignments is listed here.
Class: Metabolism > Amino acid metabolism

[Histidine degradation, histidine => N-formiminoglutamate => glutamate (module M00045, complete in this genome)]
Step 1: L-Histidine => Urocanate. L-Histidine <=> Urocanate + Ammonia (R01168, EC 4.3.1.3). Catalysed by histidine ammonia-lyase: hutH (DGMP_20040).
Step 2: Urocanate => 4-Imidazolone-5-propanoate. 4-Imidazolone-5-propanoate <=> Urocanate + H2O (R02914, EC 4.2.1.49). Catalysed by urocanate hydratase: DGMP_20060.
Step 3: 4-Imidazolone-5-propanoate => N-Formimino-L-glutamate. 4-Imidazolone-5-propanoate + H2O <=> N-Formimino-L-glutamate (R02288, EC 3.5.2.7). Catalysed by imidazolonepropionase: hutI (DGMP_20070).
Step 4: N-Formimino-L-glutamate => N-Formyl-L-glutamate. Reaction R02286.
Step 5: N-Formyl-L-glutamate => L-Glutamate. Reaction R00525.
* Alternative to steps 4-5: N-Formimino-L-glutamate <=> L-Glutamate. 5-Formiminotetrahydrofolate + L-Glutamate <=> Tetrahydrofolate + N-Formimino-L-glutamate (R02287, EC 2.1.2.5). Catalysed by glutamate formiminotransferase / 5-formyltetrahydrofolate cyclo-ligase: DGMP_20080.

[Histidine biosynthesis, PRPP => histidine (module M00026, partly present)]
Step 1: 5-Phospho-alpha-D-ribose 1-diphosphate <=> 1-(5-Phospho-D-ribosyl)-ATP. 1-(5-Phospho-D-ribosyl)-ATP + Diphosphate <=> ATP + 5-Phospho-alpha-D-ribose 1-diphosphate (R01071, EC 2.4.2.17). Catalysed by ATP phosphoribosyltransferase: hisG (DGMP_13310).
Step 2: 1-(5-Phospho-D-ribosyl)-ATP => Phosphoribosyl-AMP. Reaction R04035.
Step 3: Phosphoribosyl-AMP => 5-(5-Phospho-D-ribosylaminoformimino)-1-(5-phosphoribosyl)-imidazole-4-carboxamide. Phosphoribosyl-AMP + H2O <=> 5-(5-Phospho-D-ribosylaminoformimino)-1-(5-phosphoribosyl)-imidazole-4-carboxamide (R04037, EC 3.5.4.19). Catalysed by phosphoribosyl-AMP cyclohydrolase: DGMP_13300.
Step 4: 5-(5-Phospho-D-ribosylaminoformimino)-1-(5-phosphoribosyl)-imidazole-4-carboxamide <=> N-(5'-Phospho-D-1'-ribulosylformimino)-5-amino-1-(5''-phospho-D-ribosyl)-4-imidazolecarboxamide (R04640, EC 5.3.1.16). Catalysed by phosphoribosylformimino-5-aminoimidazole carboxamide ribotide isomerase: DGMP_20450.
Step 5: N-(5'-Phospho-D-1'-ribulosylformimino)-5-amino-1-(5''-phospho-D-ribosyl)-4-imidazolecarboxamide => D-erythro-1-(Imidazol-4-yl)glycerol 3-phosphate. N-(5'-Phospho-D-1'-ribulosylformimino)-5-amino-1-(5''-phospho-D-ribosyl)-4-imidazolecarboxamide + L-Glutamine <=> D-erythro-1-(Imidazol-4-yl)glycerol 3-phosphate + 1-(5'-Phosphoribosyl)-5-amino-4-imidazolecarboxamide + L-Glutamate (R04558, EC 4.3.2.10). Catalysed by imidazole glycerol-phosphate synthase subunit HisF: hisF_1 (DGMP_13610), hisF_2 (DGMP_13700), DGMP_14540; imidazole glycerol-phosphate synthase subunit HisH: hisH (DGMP_13600), hisH1 (DGMP_13710).
Step 6: D-erythro-1-(Imidazol-4-yl)glycerol 3-phosphate => 3-(Imidazol-4-yl)-2-oxopropyl phosphate. D-erythro-1-(Imidazol-4-yl)glycerol 3-phosphate <=> 3-(Imidazol-4-yl)-2-oxopropyl phosphate + H2O (R03457, EC 4.2.1.19). Catalysed by imidazoleglycerol-phosphate dehydratase: DGMP_18320.
Step 7: 3-(Imidazol-4-yl)-2-oxopropyl phosphate <=> L-Histidinol phosphate. L-Histidinol phosphate + 2-Oxoglutarate <=> 3-(Imidazol-4-yl)-2-oxopropyl phosphate + L-Glutamate (R03243, EC 2.6.1.9). Catalysed by histidinol-phosphate aminotransferase: hisC (DGMP_34050).
Step 8: L-Histidinol phosphate => L-Histidinol. L-Histidinol phosphate + H2O <=> L-Histidinol + Orthophosphate (R03013, EC 3.1.3.15). Catalysed by histidinol-phosphatase (PHP family): hisK (DGMP_07190), DGMP_29650.
Step 9: L-Histidinol => L-Histidinal. L-Histidinol + NAD+ <=> L-Histidinal + NADH + H+ (R03012, EC 1.1.1.23). Catalysed by histidinol dehydrogenase: hisD (DGMP_25740).
Step 10: L-Histidinal => L-Histidine. L-Histidinal + H2O + NAD+ <=> L-Histidine + NADH + H+ (R01163, EC 1.1.1.23). Catalysed by histidinol dehydrogenase: hisD.

[Modules complete in this genome]
* Histidine degradation, histidine => N-formiminoglutamate => glutamate (M00045)
